MapMan bin: Protein modification > phosphorylation > protein kinase (WEE)
Species: Avicennia marina
Database: MapMan bin assignment (PLAZA 5.0)
Identifier: 18.4.19
Parent bin: Protein modification > phosphorylation

Genes assigned to this bin (2):
- MSTRG.12600
- MSTRG.12601
